A KEGG organism pathway
Organism: Colossoma macropomum (tambaqui) (Eukaryotes > Animals > Fishes > Characiformes)
Genes are placed on KEGG's reference pathway by orthology. The organism may not use every step.

Interactions and regulation (reference wiring, genes placed by orthology)
* Key: -> activation, -| inhibition, => induced expression, =| repressed expression, --- binding, -+- dissociation, ..> indirect effect, -/- lost interaction, ... state change.
* nectin1b group (nectin1b, pvrl2l, nectin3a, nectin3b, nectin4b, nectin4a, 118820643 [NECTIN1], 118811062 [NECTIN2], 118811076 [NECTIN2], si:ch73-22o12.1) --- nectin1b group
* nectin1b group -> pard3ab/pard3aa
* nectin1b group ..> src/118799272 [SRC]
* src/118799272 [SRC] -> farp2 (phosphorylation)
* src/118799272 [SRC] ..> rac1b group (rac1b, rac2, rac3b, rac3a, 118809209 [RAC1])
* farp2 -> cdc42 group (cdc42, cdc42l, cdc42l2, 118805943 [CDC42])
* cdc42 group -> wasla/waslb; wasb/wasa; iqgap1
* cdc42 group ..> rac1b group
* wasla/waslb -> actb1/actb2/118820883 [ACTB_G1]
* actb1/actb2/118820883 [ACTB_G1] --- actn4/actn1; vclb/vcla; tjp1b/tjp1a; ctnna1/ctnna2
* actn4/actn1 --- lmo7a; ssx2ipa/si:ch211-286b5.4/118819008 [SSX2IP]
* lmo7a --- afdna
* afdna --- nectin1b group
* afdna -> actb1/actb2/118820883 [ACTB_G1]
* ssx2ipa/si:ch211-286b5.4/118819008 [SSX2IP] --- afdna
* ctnna1/ctnna2 --- actn4/actn1; vclb/vcla; ctnnb1/118821084 [CTNNB1]
* vclb/vcla --- 118810578 [SORBS1]
* 118810578 [SORBS1] --- afdna
* wasb/wasa -> actb1/actb2/118820883 [ACTB_G1]
* iqgap1 -> actb1/actb2/118820883 [ACTB_G1]
* rac1b group -> iqgap1; the complex of wasf1 group (wasf1, wasf3b, wasf3a, 118805621 [WASF2], si:ch73-362m14.4, zgc:109889) + baiap2b/baiap2a/zgc:158689
* the complex of wasf1 group + baiap2b/baiap2a/zgc:158689 -> actb1/actb2/118820883 [ACTB_G1]
* ctnnd1 -> cdc42l group (rac1b, cdc42, cdc42l, cdc42l2, rac2, rac3b, rac3a, 118809209 [RAC1], 118805943 [CDC42])
* cdc42l group -| iqgap1
* acp1 -> ctnnb1/118821084 [CTNNB1] (dephosphorylation)
* ptprma/118796980 [PTPRM] -> ctnnb1/118821084 [CTNNB1]; ctnnd1 (dephosphorylation)
* 118817322 [CDH1] group (118817322 [CDH1], 118817323 [CDH1], 118817598 [CDH1], 118817599 [CDH1]) --- 118817322 [CDH1] group; ctnnb1/118821084 [CTNNB1]
* csnk2a4 group (csnk2a4, csnk2a2b, csnk2a1, csnk2a2a, csnk2b, zgc:86598) -> ctnnb1/118821084 [CTNNB1] (phosphorylation)
* rhoca group (rhoca, rhoab, rhocb, rhoaa, rhoac, 118799410 [RHOA]) -> actb1/actb2/118820883 [ACTB_G1]
* ptprb/118806494 [PTPRB] -> ctnnb1/118821084 [CTNNB1] (dephosphorylation)
* ptprfb/ptprfa -> ctnnb1/118821084 [CTNNB1] (dephosphorylation)
* ptpn1 -> ctnnb1/118821084 [CTNNB1] (dephosphorylation)
* ptpn6 -> ctnnd1 (dephosphorylation)
* ptprja/118811545 [PTPRJ] -> ctnnd1 (dephosphorylation)
* ctnnd1 -| rhoca group
* tcf7 group (tcf7, tcf7l1b, tcf7l1a, tcf7l2, lef1) --- ctnnb1/118821084 [CTNNB1]
* igf1ra/igf1rb -| ctnnb1/118821084 [CTNNB1] (phosphorylation)
* ctnnb1/118821084 [CTNNB1] -> ctnnb1/118821084 [CTNNB1]
* 118817322 [CDH1] group -+- 118817322 [CDH1] group; ctnnb1/118821084 [CTNNB1]
* iqgap1 -| ctnnb1/118821084 [CTNNB1]
* src/118799272 [SRC] -| ctnnb1/118821084 [CTNNB1] (phosphorylation)
* yes1/118825860 [YES1] -| ctnnd1 (phosphorylation)
* yes1/118825860 [YES1] -> fynb/fyna; fer (phosphorylation)
* fer -| ctnnb1/118821084 [CTNNB1]; ctnnd1 (phosphorylation)
* fynb/fyna -| ctnnb1/118821084 [CTNNB1]; ctnnd1 (phosphorylation)
* ctnna1/ctnna2 -+- ctnnb1/118821084 [CTNNB1]; actb1/actb2/118820883 [ACTB_G1]
* ctnna1/ctnna2 --- tjp1b/tjp1a; afdna
* actb1/actb2/118820883 [ACTB_G1] --- afdna
* 118801100 [CDH5]/118802363 [CDH5]/118817645 [CDH5] --- 118801100 [CDH5]/118802363 [CDH5]/118817645 [CDH5]
* 118801100 [CDH5]/118802363 [CDH5]/118817645 [CDH5] --- ctnnb1/118821084 [CTNNB1]
* ctnnb1/118821084 [CTNNB1] --- ccm2
* ccm2 --- pdcd10b/118818226 [PDCD10]; smurf1/smurf2/118807936 [SMURF]
* smurf1/smurf2/118807936 [SMURF] -| rhoca group (ubiquitination)
* rhoca group -> rock1/rock2a/rock2b
* rock1/rock2a/rock2b -> myl2b group (myl2b, myl2a, myl7, myl9b, myl9a, myl10, myl12.1, mylpfb, mylpfa, 118819834 [MYL5], 118796963 [MYL10], 118826508 [MYL12]) (phosphorylation)
* met -| ctnnd1; ctnnb1/118821084 [CTNNB1] (phosphorylation)
* egfra/erbb2/118823220 [EGFR] -| ctnnd1; ctnnb1/118821084 [CTNNB1] (phosphorylation)
* egfra/erbb2/118823220 [EGFR] ..> mapk3/mapk1
* mapk3/mapk1 ..> snai2
* fgfr1a ..> snai1b
* tgfbr2l group (tgfbr2l, tgfbr2b, tgfbr1b, 118801892 [TGFBR2]) ..> snai1b; the complex of smad4a group (smad4a, smad4b, si:dkey-222b8.1, si:dkey-239n17.4) + smad3a/smad3b
* heg1 --- krit1
* krit1 --- ccm2; rap1ab/rap1aa/rap1b
* rap1ab/rap1aa/rap1b --- the complex of rasip1 + radil/radil2b/radil2a
* arhgap29b/arhgap29a --- rasip1
* arhgap29b/arhgap29a -| rhoca group
* rasip1 --- the complex of rasip1 + radil/radil2b/radil2a
* map3k7 -> nlk2/nlk1 (phosphorylation)

Genes
* pard3ab (118796697): par-3 family cell polarity regulator alpha, b isoform X1 [K04237]
* nectin4b (118796701): LOW QUALITY PROTEIN: nectin-4 [K06593]
* egfra (118796721): epidermal growth factor receptor [K04361; EC 2.7.10.1]
* actn4 (118796937): LOW QUALITY PROTEIN: alpha-actinin-4 [K05699]
* 118796963: myosin regulatory light chain 10 [K12756]
* 118796980: receptor-type tyrosine-protein phosphatase mu [K05693; EC 3.1.3.48]
* ptprfb (118797133): LOW QUALITY PROTEIN: receptor-type tyrosine-protein phosphatase F [K05695; EC 3.1.3.48]
* arhgap29b (118797147): rho GTPase-activating protein 29 isoform X1 [K20644]
* actb1 (118798271): actin, cytoplasmic 1 [K05692]
* wasf3b (118798743): wiskott-Aldrich syndrome protein family member 3b [K06083]
* 118799272: proto-oncogene tyrosine-protein kinase Src-like isoform X1 [K05704; EC 2.7.10.2]
* nectin3a (118799280): nectin-3-like protein [K06592]
* 118799410: Ras homolog gene family, member A [K04513]
* cdc42 (118799432): cell division control protein 42 homolog isoform X1 [K04393]
* csnk2a4 (118799454): casein kinase II subunit alpha [K03097; EC 2.7.11.1]
* rap1ab (118799483): ras-related protein rap1ab [K04353]
* si:ch211-286b5.4 (118800112): afadin- and alpha-actinin-binding protein [K06085]
* 118801100: cadherin 5, type 2, VE-cadherin [K06533]
* 118801892: TGF-beta receptor type-2-like [K04388; EC 2.7.11.30]
* radil (118802333): ras-associating and dilute domain-containing protein [K26418]
* 118802363: cadherin 5, type 2, VE-cadherin [K06533]
* nlk2 (118804040): serine/threonine-protein kinase NLK [K04468; EC 2.7.11.24]
* 118804602: LOW QUALITY PROTEIN: CREB-binding protein-like [K04498; EC 2.3.1.48]
* lmo7a (118804972): LIM domain only protein 7 isoform X1 [K06084]
* si:dkey-222b8.1 (118805292): mothers against decapentaplegic homolog 4 [K04501]
* ep300b (118805374): histone acetyltransferase p300 isoform X1 [K04498; EC 2.3.1.48]
* csnk2b (118805396): casein kinase II subunit beta [K03115]
* 118805621: WAS protein family, member 2 [K05748]
* krit1 (118805652): krev interaction trapped protein 1 [K17705]
* actb2 (118805712): actin, cytoplasmic 2 [K05692]
* smurf1 (118805716): E3 ubiquitin-protein ligase SMURF1 isoform X1 [K04678; EC 2.3.2.26]
* zgc:86598 (118805825): STKc_CK2_alpha domain-containing protein [K03097; EC 2.7.11.1]
* pvrl2l (118805928): PVR cell adhesion molecule related 2 like isoform X1 [K06531]
* 118805943: cell division control protein 42 homolog [K04393]
* 118806494: receptor-type tyrosine-protein phosphatase beta [K05694; EC 3.1.3.48]
* csnk2a2b (118806594): casein kinase II subunit alpha' isoform X1 [K03097; EC 2.7.11.1]
* met (118806734): hepatocyte growth factor receptor isoform X1 [K05099; EC 2.7.10.1]
* heg1 (118807120): protein HEG [K24472]
* tgfbr2l (118807159): TGF-beta receptor type-2 [K04388; EC 2.7.11.30]
* 118807936: E3 ubiquitin-protein ligase SMURF2-like isoform X1 [K04678; EC 2.3.2.26]
* farp2 (118808053): FERM, ARHGEF and pleckstrin domain-containing protein 2 isoform X1 [K06082]
* myl9b (118808383): myosin regulatory light polypeptide 9b [K12755]
* rhoca (118808426): ras homolog family member Ca [K04513]
* ptprfa (118808637): LOW QUALITY PROTEIN: protein tyrosine phosphatase receptor type Fa [K05695; EC 3.1.3.48]
* vclb (118808996): LOW QUALITY PROTEIN: vinculin b [K05700]
* baiap2b (118809084): brain-specific angiogenesis inhibitor 1-associated protein 2 isoform X1 [K05627]
* 118809209: Ras-related C3 botulinum toxin substrate 1 [K04392]
* tcf7l2 (118809394): transcription factor 7-like 2 isoform X1 [K04491]
* ep300a (118809498): histone acetyltransferase p300 isoform X1 [K04498; EC 2.3.1.48]
* radil2b (118809514): LOW QUALITY PROTEIN: ras-associating and dilute domain-containing protein [K26418]
* erbb2 (118809704): receptor tyrosine-protein kinase erbB-2 [K05083; EC 2.7.10.1]
* mylpfb (118809707): myosin light chain, phosphorylatable, fast skeletal muscle b [K12758]
* rac3b (118809795): ras-related C3 botulinum toxin substrate 3b isoform X1 [K07861]
* ctnnd1 (118810531): catenin delta-1 isoform X1 [K05690]
* 118810578: sorbin and SH3 domain containing protein 1 [K06086]
* vcla (118810717): vinculin a isoform X1 [K05700]
* lef1 (118810856): lymphoid enhancer-binding factor 1 isoform X1 [K04492]
* rock2a (118811008): rho-associated protein kinase 2 isoform X1 [K17388; EC 2.7.11.39]
* actn1 (118811048): alpha-actinin-1 isoform X1 [K05699]
* 118811062: poliovirus receptor-related protein 2 [K06531]
* 118811076: poliovirus receptor-related protein 2 [K06531]
* 118811545: receptor-type tyrosine-protein phosphatase eta [K05698; EC 3.1.3.48]
* tjp1b (118811706): tight junction protein ZO-1 [K05701]
* wasla (118811730): WASP like actin nucleation promoting factor a isoform X1 [K23612]
* ctnna1 (118812158): catenin alpha-1 [K05691]
* ptprb (118812229): receptor-type tyrosine-protein phosphatase beta [K05694; EC 3.1.3.48]
* rap1b (118812483): ras-related protein Rap-1b [K07836]
* waslb (118812660): WASP like actin nucleation promoting factor b isoform X1 [K23612]
* myl7 (118812877): myosin regulatory light chain 2, atrial isoform [K12754]
* myl2b (118812921): myosin, light chain 2b, regulatory, cardiac, slow [K10351]
* tcf7l1b (118813135): transcription factor 7-like 1-B [K04490]
* wasb (118813206): LOW QUALITY PROTEIN: WASP actin nucleation promoting factor b [K05747]
* fgfr1a (118813294): fibroblast growth factor receptor 1-A isoform X1 [K04362; EC 2.7.10.1]
* rap1aa (118813406): RAP1A, member of RAS oncogene family a [K04353]
* ptpn1 (118813417): tyrosine-protein phosphatase non-receptor type 1 [K05696; EC 3.1.3.48]
* rhoab (118813650): rho-related GTP-binding protein RhoA-B [K04513]
* rhocb (118813692): rho-related GTP-binding protein RhoA-D [K04513]
* wasa (118813763): neural Wiskott-Aldrich syndrome protein [K05747]
* rhoaa (118813978): rho-related GTP-binding protein RhoA-A [K04513]
* snai2 (118814086): zinc finger protein SNAI2 [K05706]
* fer (118814601): tyrosine-protein kinase Fer isoform X1 [K08889; EC 2.7.10.2]
* myl2a (118814800): myosin regulatory light chain 2a [K10351]
* wasf3a (118815110): wiskott-Aldrich syndrome protein family member 3 [K06083]
* map3k7 (118815329): mitogen-activated protein kinase kinase kinase 7 isoform X1 [K04427; EC 2.7.11.25]
* arhgap29a (118815460): rho GTPase-activating protein 29 isoform X1 [K20644]
* ccm2 (118815502): cerebral cavernous malformations protein 2 homolog isoform X1 [K26416]
* afdna (118815731): afadin isoform X1 [K05702]
* wasf1 (118815884): wiskott-Aldrich syndrome protein family member 1 isoform X1 [K05753]
* rock2b (118815917): LOW QUALITY PROTEIN: rho-associated protein kinase 2b [K17388; EC 2.7.11.39]
* fynb (118816039): tyrosine-protein kinase fynb isoform X1 [K05703; EC 2.7.10.2]
* pard3aa (118816236): partitioning defective 3 homolog isoform X1 [K04237]
* tgfbr1b (118816435): TGF-beta receptor type-1b [K04674; EC 2.7.11.30]
* ctnna2 (118816627): catenin alpha-2 isoform X1 [K05691]
* si:dkey-239n17.4 (118816927): mothers against decapentaplegic homolog 4 [K04501]
* csnk2a1 (118817071): casein kinase II subunit alpha [K03097; EC 2.7.11.1]
* ptprja (118817309): receptor-type tyrosine-protein phosphatase eta [K05698; EC 3.1.3.48]
* 118817322: B-cadherin-like [K05689]
* 118817323: uncharacterized protein LOC118817323 [K05689]
* tjp1a (118817421): tight junction protein ZO-1 isoform X1 [K05701]
* smad3a (118817497): mothers against decapentaplegic homolog 3a [K23605]
* iqgap1 (118817559): ras GTPase-activating-like protein IQGAP1 [K16848]
* 118817598: B-cadherin-like [K05689]
* 118817599: B-cadherin-like [K05689]
* 118817645: cadherin 5, type 2, VE-cadherin [K06533]
* smad3b (118817717): mothers against decapentaplegic homolog 3b [K23605]
* ctnnb1 (118818161): catenin beta-1 isoform X1 [K02105]
* nectin1b (118818203): nectin cell adhesion molecule 1b [K06081]
* 118818226: programmed cell death protein 10 [K18269]
* igf1ra (118818325): insulin-like growth factor 1a receptor isoform X1 [K05087; EC 2.7.10.1]
* insrb (118818705): insulin receptor b isoform X1 [K04527; EC 2.7.10.1]
* 118819008: afadin- and alpha-actinin-binding protein-like [K06085]
* csnk2a2a (118819203): casein kinase 2, alpha prime polypeptide a [K03097; EC 2.7.11.1]
* igf1rb (118819471): insulin-like growth factor 1b receptor [K05087; EC 2.7.10.1]
* tgfbr2b (118819778): TGF-beta receptor type-2 [K04388; EC 2.7.11.30]
* 118819834: myosin regulatory light chain 5 [K12753]
* tcf7 (118820197): transcription factor 7 isoform X1 [K02620]
* nectin3b (118820275): nectin-3-like protein [K06592]
* zgc:158689 (118820303): brain-specific angiogenesis inhibitor 1-associated protein 2-like protein 1 [K05627]
* si:ch73-362m14.4 (118820447): wiskott-Aldrich syndrome protein family member 3 [K06083]
* cdc42l (118820543): cell division cycle 42, like [K04393]
* ptpn6 (118820578): tyrosine-protein phosphatase non-receptor type 6 [K05697; EC 3.1.3.48]
* 118820643: poliovirus receptor-related protein 1 [K06081]
* 118820883: actin, cytoplasmic-like [K05692]
* mylpfa (118820914): myosin light chain, phosphorylatable, fast skeletal muscle a [K12758]
* nlk1 (118820972): nemo-like kinase, type 1 [K04468; EC 2.7.11.24]
* mapk3 (118820974): mitogen-activated protein kinase 3 [K04371; EC 2.7.11.24]
* rac3a (118820980): ras-related C3 botulinum toxin substrate 3a [K07861]
* rac1b (118821068): ras-related C3 botulinum toxin substrate 1b [K04392]
* 118821084: catenin beta 1 [K02105]
* smurf2 (118821128): E3 ubiquitin-protein ligase SMURF2 [K04678; EC 2.3.2.26]
* ptprma (118821185): protein tyrosine phosphatase receptor type Ma isoform X1 [K05693; EC 3.1.3.48]
* rac2 (118821228): ras-related C3 botulinum toxin substrate 2 [K07860]
* baiap2a (118821455): brain-specific angiogenesis inhibitor 1-associated protein 2a isoform X1 [K05627]
* radil2a (118821770): RA_Radil_like and Myo5p-like_CBD_Rasip1 domain-containing protein [K26418]
* cdc42l2 (118822088): cell division cycle 42 like 2 [K04393]
* src (118822154): proto-oncogene tyrosine-protein kinase Src [K05704; EC 2.7.10.2]
* myl9a (118822297): myosin regulatory light polypeptide 9 [K12755]
* rhoac (118822446): rho-related GTP-binding protein RhoA-C [K04513]
* acp1 (118822596): low molecular weight phosphotyrosine protein phosphatase isoform X1 [K14394; EC 3.1.3.2, 3.1.3.48]
* snai1b (118822979): snail family zinc finger 1b [K05707]
* 118823220: epidermal growth factor receptor-like isoform X1 [K04361; EC 2.7.10.1]
* fyna (118823428): tyrosine-protein kinase fyna isoform X1 [K05703; EC 2.7.10.2]
* myl10 (118824553): LOW QUALITY PROTEIN: myosin regulatory light chain 10 [K12756]
* si:ch73-22o12.1 (118824566): nectin-2 isoform X1 [K06531]
* tcf7l1a (118824685): transcription factor 7-like 1-A isoform X1 [K04490]
* rasip1 (118824938): ras-interacting protein 1 isoform X1 [K26417]
* smad4a (118825297): mothers against decapentaplegic homolog 4a isoform X1 [K04501]
* myl12.1 (118825675): myosin, light chain 12, genome duplicate 1 [K12757]
* nectin4a (118825741): nectin-4 [K06593]
* 118825860: tyrosine-protein kinase yes-like [K05705; EC 2.7.10.2]
* yes1 (118826086): tyrosine-protein kinase yes [K05705; EC 2.7.10.2]
* ssx2ipa (118826316): synovial sarcoma, X breakpoint 2 interacting protein a isoform X1 [K06085]
* pdcd10b (118826394): programmed cell death protein 10-B [K18269]
* zgc:109889 (118826469): wiskott-Aldrich syndrome protein family member 3 [K06083]
* 118826508: myosin regulatory light chain 12 [K12757]
* insra (118826559): insulin receptor a [K04527; EC 2.7.10.1]
* rock1 (118826637): rho-associated protein kinase 1 isoform X1 [K04514; EC 2.7.11.39]
* smad4b (118827315): mothers against decapentaplegic homolog 4 [K04501]
* mapk1 (118827508): mitogen-activated protein kinase 1 [K04371; EC 2.7.11.24]

This pathway is Adherens junction - Colossoma macropomum (tambaqui).
KEGG pathway cmao04520
Class: Cellular Processes > Cellular community - eukaryotes

Cell-cell adherens junctions (AJs), the most common type of intercellular adhesions, are important for maintaining tissue architecture and cell polarity and can limit cell movement and proliferation. At AJs, E-cadherin serves as an essential cell adhesion molecules (CAMs). The cytoplasmic tail binds beta-catenin, which in turn binds alpha-catenin. Alpha-catenin is associated with F-actin bundles directly and indirectly. The integrity of the cadherin-catenin complex is negatively regulated by phosphorylation of beta-catenin by receptor tyrosine kinases (RTKs) and cytoplasmic tyrosine kinases (Fer, Fyn, Yes, and Src), which leads to dissociation of the cadherin-catenin complex. Integrity of this complex is positively regulated by beta -catenin phosphorylation by casein kinase II, and dephosphorylation by protein tyrosine phosphatases. Changes in the phosphorylation state of beta-catenin affect cell-cell adhesion, cell migration and the level of signaling beta-catenin. Wnt signaling acts as a positive regulator of beta-catenin by inhibiting beta-catenin degradation, which stabilizes beta-catenin, and causes its accumulation. Cadherin may acts as a negative regulator of signaling beta-catenin as it binds beta-catenin at the cell surface and thereby sequesters it from the nucleus. Nectins also function as CAMs at AJs, but are more highly concentrated at AJs than E-cadherin. Nectins transduce signals through Cdc42 and Rac, which reorganize the actin cytoskeleton, regulate the formation of AJs, and strengthen cell-cell adhesion.

Related pathways
* MAPK signaling pathway; Cytokine-cytokine receptor interaction; Wnt signaling pathway; TGF-beta signaling pathway; Tight junction; Regulation of actin cytoskeleton
